Cell cycle organisation > mitosis and meiosis > sister chromatid separation > cohesin regulator complex > component SCC3
Trochodendron aralioides, MapMan bin assignment (PLAZA 5.0)

Identifier: 13.3.4.1.5
Parent bin: Cell cycle organisation > mitosis and meiosis > sister chromatid separation > cohesin regulator complex

Genes assigned to this bin (1):
- TAR633G2734
